D-ribose degradation in Mycobacterium avium subsp. hominissuis

Class: Carbohydrate metabolism. Proteins placed by automatic annotation (unreviewed entries).

Sub-pathway: D-ribose 5-phosphate from beta-D-ribopyranose
Step 2 of 2: ribokinase (EC 2.7.1.15). Genes: rbsK (DFS55_16690, A0A3B6XB00)
  D-ribose + ATP = D-ribose 5-phosphate + ADP + H(+) [RHEA:13697]
